EMBL GEMs Actinomadura latina NBRC 106108: Redox Metabolism
Organism: Actinomadura latina NBRC 106108
6 reactions and 11 genes.
The model file names no subsystems; reactions are grouped by the subsystem or pathway that their identifiers have in BiGG, VMH, KEGG or MetaCyc, so a group may be only a fragment of its pathway.

- Mycothiol (reduced) + Bimane -> 2 H+ + Bimane conjugated mycothiol (mtb) in the cytosol. BMNMSHS, no gene assigned.
- ATP + L-Cysteine + 1D-myo-inositol 2-deoxy-D-glucopyranoside -> AMP + 2 H+ + Diphosphate + Cys-1D-myo-inositol 2-deoxy-D-glucopyranoside in the cytosol. Cys-1D-myo-inositol 2-deoxy-D-glucopyranoside synthase, encoded by WP_067637954.1.
- 2 H+ [cytosol] + Menaquinol 8 [cytosol] + 0.5 O2 [cytosol] -> H2O [cytosol] + Menaquinone 8 [cytosol] + 2 H+ [extracellular space]. CYTBD2, encoded by WP_067628051.1 and WP_067628054.1 and WP_083945874.1 and WP_083946946.1.
- Formyl-CoA + H2O -> CoA + Formate + H+ in the cytosol. Formyl coa hydrolase (EC 3.1.2.10), encoded by WP_067633284.1.
- Hydrogen peroxide + Methanol -> Formaldehyde + 2 H2O in the cytosol. Peroxidase (multiple substrates) (EC 1.11.1.7), encoded by WP_067637028.1.
- Formaldehyde + H2O + NAD+ -> Formate + 2 H+ + NADH in the cytosol. Aldehyde dehydrogenase  formaldehyde  NAD (EC 1.2.1.46), encoded by WP_067630505.1 or WP_067635533.1 or WP_067638771.1 or WP_067640038.1.